Organism: Rattus norvegicus (translated from human by orthology)
Evidence: text mining, prediction, high-throughput screens or automatic expansion of pathway diagrams; not curated as such by hand

Text-mined or predicted regulation:
1. Transcription factors without a cited paper, each regulates transcription of [this gene product]: A0A8I5ZMQ8 [ARACNe-GTEx, PAZAR, DoRothEA confidence D]; A6JCE7, Srebf1 [ReMap, DoRothEA confidence D]; Egr1, Ets1, Fos, Runx1, Tal1, Tfap2c [PAZAR, DoRothEA confidence D]; Yy1 [ENCODE-proximal]

Target: A6IVY3
Identifier: A6IVY3